# Cell wall organisation > hemicellulose > xyloglucan > modification and degradation > xyloglucan O-acetyltransferase (AXY4)

Organism: Oryza sativa Kitaake
Source: MapMan bin assignment (PLAZA 5.0)

Genes assigned to this bin (2):
- OsKitaake09g079500
- OsKitaake06g092700

Identifier: 21.2.1.2.2
Parent bin: Cell wall organisation > hemicellulose > xyloglucan > modification and degradation
